Galactose metabolism in Kinneretia aquatilis

Class: Carbohydrate metabolism. Proteins placed by automatic annotation (unreviewed entries).

Member: UDP-glucose 4-epimerase (EC 5.1.3.2). Genes: galE (C1O66_08965, A0A2N8KW25)
  UDP-alpha-D-glucose = UDP-alpha-D-galactose [RHEA:22168]
